Pathway: Glycine, serine and threonine metabolism - Plasmodium malariae
KEGG pathway pmal00260
Organism: Plasmodium malariae (Eukaryotes > Protists > Alveolates > Apicomplexans)
Genes are placed on KEGG's reference pathway by orthology. The organism may not use every step.
Class: Metabolism > Amino acid metabolism

[Glycine cleavage system (module M00621, partly present)]
Step 1: Glycine + Lipoylprotein => [Protein]-S8-aminomethyldihydrolipoyllysine + CO2. Reaction R03425. No gene is listed for this step.
Step 2: [Protein]-S8-aminomethyldihydrolipoyllysine + Tetrahydrofolate <=> Dihydrolipoylprotein + 5,10-Methylenetetrahydrofolate + Ammonia (R04125, EC 2.1.2.10). Catalysed by glycine cleavage system T protein (aminomethyltransferase): GCVT (PMUG01_11020700).
Step 3: Dihydrolipoylprotein => Lipoylprotein. Dihydrolipoylprotein + NAD+ <=> Lipoylprotein + NADH + H+ (R03815, EC 1.8.1.4). Catalysed by dihydrolipoyl dehydrogenase: aLipDH (PMUG01_05030800), LPD1 (PMUG01_14066500).
Step 4: From the substrate of step 2: Glycine + Tetrahydrofolate => Ammonia + 5,10-Methylenetetrahydrofolate. Glycine + Tetrahydrofolate + NAD+ <=> 5,10-Methylenetetrahydrofolate + Ammonia + CO2 + NADH + H+ (R01221, EC 1.4.1.27). Catalysed by dihydrolipoyl dehydrogenase: aLipDH, LPD1; glycine cleavage system T protein (aminomethyltransferase): GCVT; glycine cleavage system H protein: GCVH (PMUG01_09042100).

[Further reactions]
* Glycine <=> L-Serine. 5,10-Methylenetetrahydrofolate + Glycine + H2O <=> Tetrahydrofolate + L-Serine (R00945, EC 2.1.2.1). Catalysed by glycine hydroxymethyltransferase: PMUG01_14069800.
* Glycine => 5-Aminolevulinate. Succinyl-CoA + Glycine <=> 5-Aminolevulinate + CoA + CO2 (R00830, EC 2.3.1.37). Catalysed by 5-aminolevulinate synthase: PMUG01_14079200.
* 2-Phospho-D-glycerate <=> 3-Phospho-D-glycerate (R01518, EC 5.4.2.11). Catalysed by 2,3-bisphosphoglycerate-dependent phosphoglycerate mutase: PMUG01_09029300.
